FAM3D
Organism: Equus caballus

Receptors in cell-cell communication lists:
- LOC100062768: listed by ConnectomeDB2025; inferred from the human pair; PMID 29853563